GDP-L-fucose biosynthesis via de novo pathway in Pedobacter lusitanus

Class: Nucleotide-sugar biosynthesis. Proteins placed by automatic annotation (unreviewed entries).

Sub-pathway: GDP-L-fucose from GDP-alpha-D-mannose
Step 2 of 2: GDP-L-fucose synthase (EC 1.1.1.271). Genes: fcl (TH53_11380, A0A0D0GRC7)
  GDP-beta-L-fucose + NADP(+) = GDP-4-dehydro-alpha-D-rhamnose + NADPH + H(+) [RHEA:18885]
